CoA synthesis in Prevotella amnii DNF00307
Subsystem of AGORA2 Prevotella amnii DNF00307, a genome-scale metabolic model of Prevotella amnii DNF00307, version 2.01. It holds 9 reactions and 6 genes.
Reactions are grouped by the subsystem they have in other AGORA2 strains.

1. acyl-carrier protein synthase (ACPS1), EC 2.7.8.7
   apoprotein + CoA → acyl carrier protein + H+ + adenosine 3,5-bismonophosphate(4-)  (cytoplasm)
   MetaNetX MNXR81542

2. 3-methyl-2-oxobutanoate hydroxymethyltransferase (MOHMT), EC 2.1.2.11
   3-methyl-2-oxobutanoate + H2O + 5,10-Methylenetetrahydrofolate → 2-Dehydropantoate + 5,6,7,8-Tetrahydrofolate  (cytoplasm)
   Genes: HMPREF1860_RS03105
   MetaNetX MNXR3626

3. pantothenate synthase (PANTS), EC 6.3.2.1
   beta-alanine + ATP + (R)-Pantoate → AMP + H+ + (R)-Pantothenate + Diphosphate  (cytoplasm)
   Genes: HMPREF1860_RS09845
   MetaNetX MNXR4088

4. Pantothenate Kinase (PNTK), EC 2.7.1.33
   ATP + (R)-Pantothenate → D-4-Phosphopantothenate + ADP + H+  (cytoplasm)
   Genes: HMPREF1860_RS09495
   Rhea 16376; KEGG R03018; MetaNetX MNXR103050

5. Phosphopantothenate-Cysteine Ligase (PPNCL3), EC 6.3.2.-, 6.3.2.5
   D-4-Phosphopantothenate + ATP + L-cysteine → N-((R)-4-Phosphopantothenoyl)-L-cysteine + AMP + H+ + Diphosphate  (cytoplasm)
   Genes: HMPREF1860_RS09175
   Rhea 25159; KEGG R04230; MetaNetX MNXR103120

6. Phosphopantothenoylcysteine Decarboxylase (PPCDC), EC 4.1.1.36
   N-((R)-4-Phosphopantothenoyl)-L-cysteine + H+ → CO2 + Pantetheine 4-phosphate  (cytoplasm)
   Genes: HMPREF1860_RS09175 and HMPREF1860_RS09175
   Rhea 16796; KEGG R03269; MetaNetX MNXR103098

7. Phosphopantetheine Adenylyltransferase (Ec 2.7.7.3) (PTPAT)
   ATP + H+ + Pantetheine 4-phosphate → Dephospho-CoA + Diphosphate  (cytoplasm)
   Genes: HMPREF1860_RS01580
   MetaNetX MNXR4514

8. Dephospho Coenzyme A Kinase (DPCOAK), EC 2.7.1.24
   ATP + Dephospho-CoA → ADP + CoA + H+  (cytoplasm)
   Genes: HMPREF1860_RS04370
   Rhea 18248; KEGG R00130; MetaNetX MNXR97762

9. (R)-4-Phosphopantothenate:L-Cysteine Ligase Ec:6.3.2.5 (r0671)
   D-4-Phosphopantothenate + CTP + L-cysteine → N-((R)-4-Phosphopantothenoyl)-L-cysteine + CMP + H+ + Diphosphate  (cytoplasm)
   Genes: HMPREF1860_RS09175
   MetaNetX MNXR4400

Genes: HMPREF1860_RS04370, HMPREF1860_RS03105, HMPREF1860_RS09845, HMPREF1860_RS09495, HMPREF1860_RS09175, HMPREF1860_RS01580